MapMan bin: DNA damage response > base excision repair (BER) > bifunctional DNA glycosylase/lyase (ROS1)
Species: Secale cereale
Database: MapMan bin assignment (PLAZA 5.0)
Identifier: 14.5.4
Parent bin: DNA damage response > base excision repair (BER)

Genes assigned to this bin (4):
- GWHGASIY025714
- GWHGASIY004812
- GWHGASIY003638
- GWHGASIY011934
